Viral life cycle - HIV-1 - Acinonyx jubatus (cheetah)
KEGG pathway aju03250
Organism: Acinonyx jubatus (cheetah) (Eukaryotes > Animals > Mammals > Carnivora)
The steps and any description are KEGG's general ones. This genome's genes are matched to them by orthology.
Class: Genetic Information Processing > Information processing in viruses

Interactions and regulation (reference wiring, genes placed by orthology)
- Key: -> activation, -| inhibition, => induced expression, =| repressed expression, --- binding, -+- dissociation, ..> indirect effect, -/- lost interaction, ... state change.
- HGS --- TSG101
- PPIA group (PPIA, 106976321 [PPIA], 113597697 [PPIA], 128316464 [PPIA]) --- TNPO3
- TNPO3 --- CPSF6/CPSF7
- CPSF6/CPSF7 --- TNPO3
- TNPO3 --- PPIA group
- RAN --- XPO1
- AFF4 --- CDK9; CCNT1/CCNT2; ELL2 group (ELL2, ELL3, ELL, 106986732 [ELL]); MLLT1/MLLT3
- CDK9 phosphorylates NELFA group (NELFA, NELFB, NELFCD, NELFE) and SUPT4H1/SUPT5H

Genes
- CCR5 (106969043): C-C chemokine receptor type 5 [K04180]
- CXCR4 (106969444): C-X-C chemokine receptor type 4 [K04189]
- CD4 (106965350): T-cell surface glycoprotein CD4 isoform X2 [K06454]
- MAP1A (106968488): microtubule-associated protein 1A [K10429]
- MAP1B (106977084): microtubule-associated protein 1B isoform X1 [K10429]
- MAP1S (106969094): microtubule-associated protein 1S isoform X1 [K10429]
- FEZ1 (106976644): fasciculation and elongation protein zeta-1 [K25663]
- BICD1 (106977410): protein bicaudal D homolog 1 isoform X4 [K18739]
- 106982579: protein bicaudal D homolog 2 isoform X1 [K18739]
- 106981073: DNA dC->dU-editing enzyme APOBEC-3F [K18750; EC 3.5.4.-]
- SAMHD1 (106979290): deoxynucleoside triphosphate triphosphohydrolase SAMHD1 isoform X1 [K22544; EC 3.1.5.-]
- PSIP1 (106969770): PC4 and SFRS1-interacting protein isoform X1 [K25057]
- PIN1 (106989308): peptidyl-prolyl cis-trans isomerase NIMA-interacting 1 [K09578; EC 5.2.1.8]
- SMARCB1 (106988297): SWI/SNF-related matrix-associated actin-dependent regulator of chromatin subfamily B member 1 isoform X1 [K11648]
- 106976321: peptidyl-prolyl cis-trans isomerase A-like [K03767; EC 5.2.1.8]
- 113597697: peptidyl-prolyl cis-trans isomerase A-like [K03767; EC 5.2.1.8]
- 128316464: peptidyl-prolyl cis-trans isomerase A-like [K03767; EC 5.2.1.8]
- PPIA (106968230): peptidyl-prolyl cis-trans isomerase A [K03767; EC 5.2.1.8]
- CPSF6 (106966356): cleavage and polyadenylation specificity factor subunit 6 isoform X1 [K14398]
- CPSF7 (106977854): cleavage and polyadenylation specificity factor subunit 7 isoform X1 [K14398]
- TNPO3 (106973919): transportin-3 [K15436]
- 106965627: interferon-induced GTP-binding protein Mx [K14754]
- 106977302: E3 SUMO-protein ligase RanBP2 isoform X1 [K12172; EC 2.3.2.-]
- NUP153 (106974153): nuclear pore complex protein Nup153 [K14296]
- EP300 (106979918): histone acetyltransferase p300 [K04498; EC 2.3.1.48]
- CREBBP (106978741): CREB-binding protein isoform X1 [K04498; EC 2.3.1.48]
- KAT2B (106981451): histone acetyltransferase KAT2B isoform X4 [K06062; EC 2.3.1.48]
- KAT2A (106972603): histone acetyltransferase KAT2A isoform X2 [K06062; EC 2.3.1.48]
- CDK9 (106966318): cyclin-dependent kinase 9 [K02211; EC 2.7.11.22, 2.7.11.23]
- CCNT1 (106969298): cyclin-T1 isoform X2 [K15188]
- CCNT2 (106975684): cyclin-T2 isoform X2 [K15188]
- AFF4 (106970705): AF4/FMR2 family member 4 isoform X1 [K15185]
- ELL2 (106969184): RNA polymerase II elongation factor ELL2 [K15183]
- ELL3 (106968483): RNA polymerase II elongation factor ELL3 isoform X2 [K15183]
- ELL (106969145): RNA polymerase II elongation factor ELL [K15183]
- 106986732: RNA polymerase II elongation factor ELL2-like [K15183]
- MLLT1 (106975439): protein ENL isoform X1 [K15187]
- MLLT3 (106971070): protein AF-9 isoform X1 [K15187]
- NELFA (106978841): negative elongation factor A isoform X1 [K15179]
- NELFB (106989053): negative elongation factor B [K15180]
- NELFCD (106969941): negative elongation factor C/D isoform X1 [K15181]
- NELFE (106983488): negative elongation factor E [K15182]
- SUPT4H1 (106989944): transcription elongation factor SPT4 [K15171]
- SUPT5H (106979619): transcription elongation factor SPT5 isoform X2 [K15172]
- XPO1 (106973470): exportin-1 [K14290]
- RAN (106986939): GTP-binding nuclear protein Ran [K07936]
- FURIN (106965942): furin isoform X3 [K01349; EC 3.4.21.75]
- SERINC3 (106968952): serine incorporator 3 [K25661]
- SERINC5 (106972139): serine incorporator 5 [K25655]
- BST2 (106969165): bone marrow stromal antigen 2 [K06731]
- HGS (106987393): hepatocyte growth factor-regulated tyrosine kinase substrate isoform X1 [K12182]
- TSG101 (106987476): tumor susceptibility gene 101 protein isoform X1 [K12183]
- CHMP6 (106981868): charged multivesicular body protein 6 [K12195]
- CHMP4A (106987860): charged multivesicular body protein 4a isoform X2 [K12194]
- CHMP4B (106974634): charged multivesicular body protein 4b isoform X1 [K12194]
- PDCD6IP (106988017): programmed cell death 6-interacting protein isoform X1 [K12200]
- VPS4A (106972439): vacuolar protein sorting-associated protein 4A isoform X1 [K12196]
- VPS4B (106985026): vacuolar protein sorting-associated protein 4B [K12196]

Related pathways
- Nucleocytoplasmic transport; Endocytosis
